LPS lipid A biosynthesis in Acetobacteroides hydrogenigenes

Class: Bacterial outer membrane biogenesis. Proteins placed by automatic annotation (unreviewed entries).

Member: UDP-3-O-(3-hydroxymyristoyl)glucosamine N-acyltransferase (EC 2.3.1.191). Genes: lpxD (CLV25_1246, A0A4R2ECK1)
  a UDP-3-O-[(3R)-3-hydroxyacyl]-alpha-D-glucosamine + a (3R)-hydroxyacyl-[ACP] = a UDP-2-N,3-O-bis[(3R)-3-hydroxyacyl]-alpha-D-glucosamine + holo-[ACP] + H(+) [RHEA:53836]
